A KEGG organism pathway
Organism: Gluconobacter japonicus (Prokaryotes > Bacteria > Alphaproteobacteria > Gluconobacter)
Genes are placed on KEGG's reference pathway by orthology. The organism may not use every step.
Only part of this genome's gene assignments is listed here.

Reactions:
- UDP-alpha-D-galactose <=> UDP-glucose. UDP-glucose <=> UDP-alpha-D-galactose (R00291, EC 5.1.3.2). Catalysed by UDP-glucose 4-epimerase: galE (ACQW08_12625).
- alpha-D-Glucose <=> alpha-D-Glucose 6-phosphate. ATP + alpha-D-Glucose <=> ADP + alpha-D-Glucose 6-phosphate (R01786, EC 2.7.1.2). Catalysed by glucokinase: glk (ACQW08_04080).
- D-Glucose 1-phosphate <=> alpha-D-Glucose 6-phosphate (R00959, EC 5.4.2.2). Catalysed by phosphoglucomutase: pgm (ACQW08_13840).

Name of this pathway: Galactose metabolism - Gluconobacter japonicus
KEGG pathway gjo00052
Class: Metabolism > Carbohydrate metabolism
